# Tryptophan metabolism - Candidatus Methylopumilus rimovensis
KEGG pathway mrk00380
Organism: Candidatus Methylopumilus rimovensis (Prokaryotes > Bacteria > Betaproteobacteria > Methylopumilus)
Derived from the reference map by orthology, which does not show that the pathway is active here.
Only part of this genome's gene assignments is listed here.
Class: Metabolism > Amino acid metabolism

Reactions
- 2-Oxoadipate => Glutaryl-CoA. 2-Oxoadipate + CoA + NAD+ <=> Glutaryl-CoA + CO2 + NADH + H+ (R01933, EC 1.2.1.-). Catalysed by dihydrolipoyl dehydrogenase: lpdA (FIT61_02395).
